Alternate Carbon Metabolism in Amycolatopsis japonica MG417 CF17
Subsystem of EMBL GEMs Amycolatopsis japonica MG417 CF17, a genome-scale metabolic model of Amycolatopsis japonica MG417 CF17. It holds 104 reactions and 118 genes.
The model file names no subsystems; reactions are grouped by the subsystem or pathway that their identifiers have in BiGG, VMH, KEGG or MetaCyc, so a group may be only a fragment of its pathway.

1. S-Propane-1,2-diol facilitated transport
   (S)-Propane-1,2-diol [extracellular space] <-> (S)-Propane-1,2-diol [cytosol]
   Genes: AJAP_RS15060

2. Lacaldehyde reductase (S-propane-1,2-diol forming), EC 1.1.1.77
   H+ + L-Lactaldehyde + Nicotinamide adenine dinucleotide - reduced <-> (S)-Propane-1,2-diol + Nicotinamide adenine dinucleotide  (cytosol)
   Genes: AJAP_RS18025

3. 2hh24dd hydratase
   H2O + 2-Hydroxyhepta-2-4-dienedioate -> 2,4-Dihydroxyhept-2-enedioate  (cytosol)
   Genes: hpaH or AJAP_RS31500

4. 2,4-dihydroxyhept-2-ene-1,7-dioic acid aldolase, EC 4.1.2.52
   2,4-Dihydroxyhept-2-enedioate -> Pyruvate + Succinic semialdehyde  (cytosol)
   Genes: AJAP_RS17190

5. 2-dehydro-3-deoxy-6-phosphogalactonate aldolase, EC 4.1.2.55
   2-Dehydro-3-deoxy-D-galactonate 6-phosphate <-> Glyceraldehyde 3-phosphate + Pyruvate  (cytosol)
   Genes: AJAP_RS12600

6. Methylisocitrate lyase, EC 4.1.3.30
   Methylisocitrate <-> Pyruvate + Succinate  (cytosol)
   Genes: AJAP_RS07590

7. Propanoyl-CoA: succinate CoA-transferase, EC 2.8.3.1
   Propanoyl-CoA + Succinate -> Propionate (n-C3:0) + Succinyl-CoA  (cytosol)
   Genes: AJAP_RS18070

8. Acetate-CoA ligase (ADP-forming), EC 6.2.1.13
   ATP + Coenzyme A + Propionate (n-C3:0) -> ADP + Phosphate + Propanoyl-CoA  (cytosol)
   Genes: AJAP_RS01535

9. 2-methylcitrate synthase, EC 2.3.3.5
   H2O + Oxaloacetate + Propanoyl-CoA -> 2-Methylcitrate + Coenzyme A + H+  (cytosol)

10. Methylmalonyl-CoA mutase
   Succinyl-CoA -> (S)-Methylmalonyl-CoA  (cytosol)
   Genes: AJAP_RS06175

11. Methylmalonyl-CoA epimerase, EC 5.1.99.1
   (R)-Methylmalonyl-CoA <-> (S)-Methylmalonyl-CoA  (cytosol)
   Genes: AJAP_RS26275 or mce

12. Methylmalonyl-CoA mutase, EC 5.4.99.2
   Succinyl-CoA -> (R)-Methylmalonyl-CoA  (cytosol)
   Genes: AJAP_RS06175 or (icmF and AJAP_RS35220) or (scpA and AJAP_RS34545)

13. 3-hydroxycinnamate hydroxylase, EC 1.14.13.127
   3-hydroxycinnamic acid + H+ + Nicotinamide adenine dinucleotide - reduced + O2 -> 2,3-dihydroxicinnamic acid + H2O + Nicotinamide adenine dinucleotide  (cytosol)
   Genes: AJAP_RS34025

14. 2,3-dihydroxycinnamate 1,2-dioxygenase, EC 1.13.11.16
   2,3-dihydroxicinnamic acid + O2 -> H+ + 2-hydroxy-6-ketononatrienedioate  (cytosol)

15. 2-hydroxy-6-ketononotrienedioate hydrolase, EC 3.7.1.14
   H2O + 2-hydroxy-6-ketononatrienedioate -> Fumarate + H+ + 2-Oxopent-4-enoate  (cytosol)
   Genes: hsaD

16. 2-oxopent-4-enoate hydratase, EC 4.2.1.80
   H2O + 2-Oxopent-4-enoate -> 4-Hydroxy-2-oxopentanoate  (cytosol)
   Genes: hpaH or WP_084098004.1

17. 4-hydroxy-2-oxopentanoate aldolase, EC 4.1.3.39
   4-Hydroxy-2-oxopentanoate -> Acetaldehyde + Pyruvate  (cytosol)
   Genes: dmpG

18. Aldehyde dehydrogenase (acetaldehyde, NAD), EC 1.2.1.5
   Acetaldehyde + H2O + Nicotinamide adenine dinucleotide -> Acetate + 2 H+ + Nicotinamide adenine dinucleotide - reduced  (cytosol)
   Genes: exaC or AJAP_RS18025 or AJAP_RS18380 or AJAP_RS21030 or AJAP_RS34675 or AJAP_RS40100 or (AJAP_RS18025 and AJAP_RS28115)

19. Aldehyde dehydrogenase (acetaldehyde, NADP), EC 1.2.1.5
   Acetaldehyde + H2O + Nicotinamide adenine dinucleotide phosphate -> Acetate + 2 H+ + Nicotinamide adenine dinucleotide phosphate - reduced  (cytosol)
   Genes: exaC

20. 3-(3-hydroxy-phenyl)propionate hydroxylase, EC 1.14.13.127
   3-(3-hydroxy-phenyl)propionate + H+ + Nicotinamide adenine dinucleotide - reduced + O2 -> 3-(2,3-Dihydroxyphenyl)propanoate + H2O + Nicotinamide adenine dinucleotide  (cytosol)
   Genes: AJAP_RS34025

21. 2,3-dihydroxypheylpropionate 1,2-dioxygenase, EC 1.13.11.16
   3-(2,3-Dihydroxyphenyl)propanoate + O2 -> H+ + 2-Hydroxy-6-oxonona-2,4-diene-1,9-dioate  (cytosol)

22. 2-hydroxy-6-ketonona-2,4-dienedioic acid hydrolase, EC 3.7.1.14
   H2O + 2-Hydroxy-6-oxonona-2,4-diene-1,9-dioate -> H+ + 2-Oxopent-4-enoate + Succinate  (cytosol)
   Genes: hsaD

23. 5-dehydro-D-gluconate reductase, EC 1.1.1.69
   5-Dehydro-D-gluconate + H+ + Nicotinamide adenine dinucleotide phosphate - reduced <-> D-Gluconate + Nicotinamide adenine dinucleotide phosphate  (cytosol)
   Genes: AJAP_RS00335 or AJAP_RS22450

24. Gluconokinase, EC 2.7.1.12
   ATP + D-Gluconate -> 6-Phospho-D-gluconate + ADP + H+  (cytosol)
   Genes: AJAP_RS33350

25. Arbutin 6-phosphate glucohydrolase, EC 3.2.1.86
   Arbutin 6-phosphate + H2O -> D-Glucose 6-phosphate + Hydroquinone  (cytosol)
   Genes: AJAP_RS33375 or AJAP_RS19570

26. Phosphoglucomutase, EC 5.4.2.5
   D-Glucose 1-phosphate <-> D-Glucose 6-phosphate  (cytosol)
   Genes: AJAP_RS41695

27. Alpha,alpha-trehalose-phosphate synthase (UDP-forming), EC 2.4.1.15
   D-Glucose 6-phosphate + UDPglucose -> H+ + Alpha,alpha'-Trehalose 6-phosphate + UDP  (cytosol)
   Genes: AJAP_RS38290

28. Trehalose-phosphatase, EC 3.1.3.12
   H2O + Alpha,alpha'-Trehalose 6-phosphate -> Phosphate + Trehalose  (cytosol)
   Genes: otsB

29. Maltose trehalose isomerase, EC 5.4.99.16
   Trehalose <-> Maltose  (cytosol)

30. N-acetylmuramate 6-phosphate hydrolase, EC 4.2.1.126
   N-acetylmuramate 6-phosphate + H2O -> N-Acetyl-D-glucosamine 6-phosphate + D-Lactate  (cytosol)
   Genes: AJAP_RS39035

31. N-acetylglucosamine-6-phosphate deacetylase, EC 3.5.1.25
   N-Acetyl-D-glucosamine 6-phosphate + H2O -> Acetate + D-Glucosamine 6-phosphate  (cytosol)
   Genes: nagA

32. N-acetylmannosamine 6-phosphate epimerase, EC 5.1.3.9
   N-Acetyl-D-mannosamine 6-phosphate <-> N-Acetyl-D-glucosamine 6-phosphate  (cytosol)

33. N-Acetylneuraminate lyase, EC 4.1.3.3
   N-Acetylneuraminate -> N-Acetyl-D-mannosamine + Pyruvate  (cytosol)

34. N-acetyl-D-mannosamine kinase, EC 2.7.1.60
   N-Acetyl-D-mannosamine + ATP -> N-Acetyl-D-mannosamine 6-phosphate + ADP + H+  (cytosol)
   Genes: AJAP_RS23885

35. Adenosine hydrolase, EC 3.2.2.8
   Adenosine + H2O -> Adenine + D-Ribose  (cytosol)
   Genes: AJAP_RS07925

36. Ribokinase, EC 2.7.1.15
   ATP + D-Ribose -> ADP + H+ + Alpha-D-Ribose 5-phosphate  (cytosol)
   Genes: AJAP_RS41500 or AJAP_RS12015 or AJAP_RS40500

37. Alcohol dehydrogenase (methanol), EC 1.1.1.244
   Methanol + Nicotinamide adenine dinucleotide <-> Formaldehyde + H+ + Nicotinamide adenine dinucleotide - reduced  (cytosol)
   Genes: AJAP_RS37275

38. Alcohol dehydrogenase (glycerol), EC 1.1.1.72
   D-Glyceraldehyde + H+ + Nicotinamide adenine dinucleotide - reduced <-> Glycerol + Nicotinamide adenine dinucleotide  (cytosol)
   Genes: AJAP_RS28205 or AJAP_RS37275

39. Glycerol kinase, EC 2.7.1.30
   ATP + Glycerol -> ADP + Glycerol 3-phosphate + H+  (cytosol)
   Genes: glpK

40. Alcohol dehydrogenase (butanol), EC 1.1.1, 1.1.1.-
   Nicotinamide adenine dinucleotide + Butanol <-> Butanal + H+ + Nicotinamide adenine dinucleotide - reduced  (cytosol)
   Genes: AJAP_RS37275

41. Aldehyde dehydrogenase (butanal, NAD)
   Butanal + H2O + Nicotinamide adenine dinucleotide -> Butyrate (n-C4:0) + 2 H+ + Nicotinamide adenine dinucleotide - reduced  (cytosol)
   Genes: AJAP_RS21030

42. Aldehyde dehydrogenase (phenylacetaldehyde, NAD), EC 1.2.1.5
   H2O + Nicotinamide adenine dinucleotide + Phenylacetaldehyde <-> 2 H+ + Nicotinamide adenine dinucleotide - reduced + Phenylacetic acid  (cytosol)
   Genes: AJAP_RS09000 or AJAP_RS28575

43. Phenylacetate-CoA ligase, EC 6.2.1.30
   ATP + Coenzyme A + Phenylacetic acid -> AMP + Phenylacetyl-CoA + Diphosphate  (cytosol)
   Genes: paaK

44. Ring 1,2-phenylacetyl-CoA epoxidase (NADPH)
   H+ + Nicotinamide adenine dinucleotide phosphate - reduced + O2 + Phenylacetyl-CoA -> H2O + Nicotinamide adenine dinucleotide phosphate + Ring 1,2-epoxyphenylacetyl-CoA  (cytosol)

45. Ring 1,2-epoxyphenylacetyl-CoA isomerase (oxepin-CoA forming)
   Ring 1,2-epoxyphenylacetyl-CoA <-> 2-oxepin-2(3H)-ylideneacetyl-CoA  (cytosol)
   Genes: AJAP_RS33890

46. Oxepin-CoA hydrolase/ 3-oxo-5,6-dehydrosuberyl-CoA semialdehyde dehydrogenase (NADP+)
   2-oxepin-2(3H)-ylideneacetyl-CoA + 2 H2O + Nicotinamide adenine dinucleotide phosphate -> 3-oxo-5,6-dehydrosuberyl-CoA + 2 H+ + Nicotinamide adenine dinucleotide phosphate - reduced  (cytosol)
   Genes: paaZ

47. 3-oxo-5,6-dehydrosuberyl-CoA thiolase, EC 2.3.1.223
   3-oxo-5,6-dehydrosuberyl-CoA + Coenzyme A -> 2,3-dehydroadipyl-CoA + Acetyl-CoA  (cytosol)
   Genes: AJAP_RS09220 and AJAP_RS33890

48. 2,3-dehydroadipyl-CoA hydratase, EC 4.2.1.17
   2,3-dehydroadipyl-CoA + H2O <-> (3S)-3-Hydroxyadipyl-CoA  (cytosol)
   Genes: AJAP_RS25400 or AJAP_RS25815

49. 3-hydroxyadipyl-CoA dehydrogenase (NAD+), EC 1.1.1.35
   (3S)-3-Hydroxyadipyl-CoA + Nicotinamide adenine dinucleotide <-> H+ + Nicotinamide adenine dinucleotide - reduced + 3-Oxoadipyl-CoA  (cytosol)
   Genes: AJAP_RS39610

50. Aldehyde dehydrogenase (propanal, NADP)
   H2O + Nicotinamide adenine dinucleotide phosphate + Propanal -> 2 H+ + Nicotinamide adenine dinucleotide phosphate - reduced + Propionate (n-C3:0)  (cytosol)
   Genes: exaC

51. Alkaline phosphatase, EC 3.1.3.2
   Dihydroxyacetone phosphate + H2O -> Dihydroxyacetone + Phosphate  (cytosol)
   Genes: AJAP_RS11750

52. Allantoate amidohydrolase, EC 3.5.3.9
   Allantoate + 2 H+ + 2 H2O -> CO2 + 2 Ammonium + (-)-Ureidoglycolate  (cytosol)
   Genes: AJAP_RS32785

53. L-arabinose isomerase, EC 5.3.1.4
   L-Arabinose <-> L-Ribulose  (cytosol)
   Genes: araA

54. L-ribulokinase (L-ribulose), EC 2.7.1.16
   ATP + L-Ribulose -> ADP + H+ + L-Ribulose 5-phosphate  (cytosol)
   Genes: AJAP_RS13665 or araB

55. L-ribulose-phosphate 4-epimerase, EC 5.1.3.4
   L-Ribulose 5-phosphate <-> D-Xylulose 5-phosphate  (cytosol)
   Genes: AJAP_RS17125

56. Arginine deiminase, EC 3.5.3.6
   L-Arginine + H2O -> L-Citrulline + Ammonium  (cytosol)
   Genes: AJAP_RS00765 or ddaH

57. 6-phospho-beta-glucosidase
   H2O + 6pgg c -> D-Glucose 6-phosphate + D-Glucose  (cytosol)
   Genes: AJAP_RS33375 or AJAP_RS19570

58. Xylose isomerase, EC 5.3.1.5
   D-Glucose <-> D-Fructose  (cytosol)
   Genes: xylA

59. Hexokinase (D-fructose:ATP), EC 2.7.1.4
   ATP + D-Fructose -> ADP + D-Fructose 6-phosphate + H+  (cytosol)
   Genes: AJAP_RS02955 or AJAP_RS30570

60. Mannose-6-phosphate isomerase, EC 5.3.1.8
   D-Mannose 6-phosphate <-> D-Fructose 6-phosphate  (cytosol)
   Genes: manA or AJAP_RS07645

61. 3,5-cyclic-nucleotide phosphodiesterase
   H2O + Cyclic diguanosine monophosphate -> H+ + 5-Phosphoguanylyl(3->5)guanosine  (cytosol)
   Genes: AJAP_RS09450 or AJAP_RS18495 or AJAP_RS32190 or AJAP_RS32410 or AJAP_RS36105 or AJAP_RS37120 or WP_084098201.1

62. Cytidine hydrolase, EC 3.2.2.8
   Cytidine + H2O -> Cytosine + D-Ribose  (cytosol)
   Genes: AJAP_RS07925

63. Diacetylchitobiose-6-phosphate hydrolase
   Diacetylchitobiose-6-phosphate + H2O -> N-Acetyl-D-glucosamine + N-Acetyl-D-glucosamine 6-phosphate  (cytosol)
   Genes: AJAP_RS33375

64. Deoxyribokinase, EC 2.7.1.15
   ATP + Deoxyribose -> 2-Deoxy-D-ribose 5-phosphate + ADP + H+  (cytosol)
   Genes: AJAP_RS12015

65. Deoxyribose-phosphate aldolase, EC 4.1.2.4
   2-Deoxy-D-ribose 5-phosphate -> Acetaldehyde + Glyceraldehyde 3-phosphate  (cytosol)
   Genes: deoC

66. D(-)-tartrate dehydratase, EC 4.2.1.81
   D-tartrate -> H2O + Oxaloacetate  (cytosol)
   Genes: AJAP_RS25750 or AJAP_RS01845

67. Formyl-CoA Transferase, EC 2.8.3.16
   Formyl-CoA + Oxalate <-> Formate + Oxalyl-CoA  (cytosol)
   Genes: frc

68. Fructose-1-phosphate kinase, EC 2.7.1.56
   ATP + D-Fructose 1-phosphate -> ADP + D-Fructose 1,6-bisphosphate + H+  (cytosol)
   Genes: AJAP_RS13385 or WP_084098182.1

69. Galactonate dehydratase, EC 4.2.1.6
   D-Galactonate -> 2-Dehydro-3-deoxy-D-galactonate + H2O  (cytosol)
   Genes: AJAP_RS12600 or dgoD

70. 2-dehydro-3-deoxygalactonokinase, EC 2.7.1.58
   2-Dehydro-3-deoxy-D-galactonate + ATP -> 2-Dehydro-3-deoxy-D-galactonate 6-phosphate + ADP + H+  (cytosol)
   Genes: AJAP_RS12595

71. A-galactosidase (melibiose), EC 3.2.1.22
   H2O + Melibiose -> D-Galactose + D-Glucose  (cytosol)
   Genes: WP_038511261.1 or AJAP_RS20550

72. Galactokinase, EC 2.7.1.6
   ATP + D-Galactose <-> ADP + Alpha-D-Galactose 1-phosphate + H+  (cytosol)
   Genes: galK

73. Hydroxypyruvate isomerase, EC 5.3.1.22
   Hydroxypyruvate <-> 2-Hydroxy-3-oxopropanoate  (cytosol)
   Genes: AJAP_RS16775

74. Tartronate semialdehyde reductase, EC 1.1.1.60
   2-Hydroxy-3-oxopropanoate + H+ + Nicotinamide adenine dinucleotide - reduced <-> (R)-Glycerate + Nicotinamide adenine dinucleotide  (cytosol)
   Genes: AJAP_RS16780 or AJAP_RS18180

75. Hydroxypyruvate reductase (NADH), EC 1.1.1.81
   H+ + Hydroxypyruvate + Nicotinamide adenine dinucleotide - reduced -> (R)-Glycerate + Nicotinamide adenine dinucleotide  (cytosol)
   Genes: AJAP_RS09180 or AJAP_RS24920

76. Ketoinositol reductase
   Myo-Inositol + Nicotinamide adenine dinucleotide phosphate <-> H+ + Nicotinamide adenine dinucleotide phosphate - reduced + 2-Inosose  (cytosol)
   Genes: AJAP_RS30655 or AJAP_RS21735

77. B-galactosidase, EC 3.2.1.23
   H2O + Lactose -> D-Galactose + D-Glucose  (cytosol)
   Genes: AJAP_RS17160 or AJAP_RS34425

78. B-galactosidase, EC 3.2.1.23
   H2O + Lactose -> D-Galactose + D-Glucose  (periplasm)
   Genes: AJAP_RS34425

79. Lactaldehyde dehydrogenase, EC 1.2.1.22
   H2O + L-Lactaldehyde + Nicotinamide adenine dinucleotide -> 2 H+ + L-Lactate + Nicotinamide adenine dinucleotide - reduced  (cytosol)
   Genes: exaC or AJAP_RS21030 or AJAP_RS23180

80. Malate decarboxylating oxidoreductase (decarboxylating), EC 1.1.1.83
   D-Malate + Nicotinamide adenine dinucleotide -> CO2 + Nicotinamide adenine dinucleotide - reduced + Pyruvate  (cytosol)
   Genes: AJAP_RS12735

81. Maltodextrin glucosidase (maltoheptaose), EC 3.2.1.20
   H2O + Maltoheptaose -> D-Glucose + Maltohexaose  (cytosol)
   Genes: WP_038511261.1

82. Maltodextrin glucosidase (maltohexaose), EC 3.2.1.20
   H2O + Maltohexaose -> D-Glucose + Maltopentaose  (cytosol)
   Genes: WP_038511261.1

83. Maltodextrin glucosidase (maltopentaose), EC 3.2.1.74
   H2O + Maltopentaose -> D-Glucose + Maltotetraose  (cytosol)
   Genes: WP_038511261.1

84. Maltodextrin glucosidase (maltotetraose)
   H2O + Maltotetraose -> D-Glucose + Maltotriose  (cytosol)
   Genes: WP_038511261.1

85. Maltodextrin glucosidase (maltotriose), EC 3.2.1.20
   H2O + Maltotriose -> D-Glucose + Maltose  (cytosol)
   Genes: WP_038511261.1

86. Phosphoglycolate phosphatase, EC 3.1.3.18
   2-Phosphoglycolate + H2O -> Glycolate + Phosphate  (cytosol)
   Genes: AJAP_RS06690 or AJAP_RS35445 or AJAP_RS08240

87. Glycolate oxidase
   Glycolate + Ubiquinone-8 -> Glyoxylate + Ubiquinol-8  (cytosol)
   Genes: AJAP_RS45395

88. Glycolate oxidase
   Glycolate + Menaquinone 8 -> Glyoxylate + Menaquinol 8  (cytosol)
   Genes: AJAP_RS45395

89. Glycolate oxidase
   2-Demethylmenaquinone 8 + Glycolate -> 2-Demethylmenaquinol 8 + Glyoxylate  (cytosol)
   Genes: AJAP_RS45395

90. Phosphomannomutase, EC 5.4.2.8
   D-Mannose 1-phosphate <-> D-Mannose 6-phosphate  (cytosol)
   Genes: AJAP_RS04930 or AJAP_RS34580 or glmM

91. Mannose 6-phosphate phosphatase
   H2O + D-Mannose 6-phosphate -> D-Mannose + Phosphate  (cytosol)
   Genes: AJAP_RS14120

92. Hexokinase (D-mannose:ATP), EC 2.7.1.7
   ATP + D-Mannose -> ADP + H+ + D-Mannose 6-phosphate  (cytosol)
   Genes: AJAP_RS30570

93. Taurine dioxygenase, EC 1.14.11.17
   2-Oxoglutarate + O2 + Taurine -> Aminoacetaldehyde + CO2 + H+ + Sulfite + Succinate  (cytosol)
   Genes: AJAP_RS01730 or AJAP_RS29455

94. UDPglucose 4-epimerase, EC 5.1.3.2
   UDPglucose <-> UDPgalactose  (cytosol)
   Genes: AJAP_RS36285 or AJAP_RS01060 or AJAP_RS03585 or AJAP_RS12745 or AJAP_RS23170 or AJAP_RS31565 or AJAP_RS36775 or WP_038523896.1 or WP_084098048.1

95. Uridine hydrolase, EC 3.2.2.3
   H2O + Uridine -> D-Ribose + Uracil  (cytosol)
   Genes: AJAP_RS07925

96. 3-methyl-2-oxopentanoate dehydrogenase (ferredoxin)
   (S)-3-Methyl-2-oxopentanoate + Coenzyme A + Ferredoxin (oxidized form 4:2) <-> CO2 + H+ + 2-Methylbutanoyl-CoA + Ferredoxin (reduced form 4:2)  (cytosol)

97. Xylose isomerase, EC 5.3.1.5
   D-Xylose <-> D-Xylulose  (cytosol)
   Genes: xylA

98. Xylulokinase, EC 2.7.1.17
   ATP + D-Xylulose -> ADP + H+ + D-Xylulose 5-phosphate  (cytosol)
   Genes: xylB or AJAP_RS38480

99. L-xylulokinase, EC 2.7.1.53
   ATP + L-Xylulose -> ADP + H+ + L-Xylulose 5-phosphate  (cytosol)

100. L-xylulose 5-phosphate 3-epimerase, EC 5.1.3.22
   L-Xylulose 5-phosphate -> L-Ribulose 5-phosphate  (cytosol)
   Genes: AJAP_RS12055

101. Gamma-glutamyl-gamma aminobutyric acid dehydrogenase, EC 1.2.1.-
   Gamma-glutamyl-gamma-butyraldehyde + H2O + Nicotinamide adenine dinucleotide phosphate <-> Gamma-glutamyl-gamma aminobutyric acid + 2 H+ + Nicotinamide adenine dinucleotide phosphate - reduced  (cytosol)
   Genes: AJAP_RS18380

102. Gamma-glutamyl-gamma-aminobutyric acid hydrolase, EC 3.5.1.94
   Gamma-glutamyl-gamma aminobutyric acid + H2O -> 4-Aminobutanoate + L-Glutamate  (cytosol)

103. Gamma glutamyl putrescine synthase, EC 6.3.1.11
   ATP + L-Glutamate + Putrescine -> ADP + Gamma-glutamyl-putrescine + H+ + Phosphate  (cytosol)

104. Gamma glutamyl putrescine oxidase
   Gamma-glutamyl-putrescine + H2O + O2 -> Gamma-glutamyl-gamma-butyraldehyde + Hydrogen peroxide + Ammonium  (cytosol)
   Genes: AJAP_RS28185